One subsystem of EMBL GEMs Staphylococcus lutrae ATCC 700373, a genome-scale metabolic model of Staphylococcus lutrae ATCC 700373: 18 reactions and 20 genes.
The model file names no subsystems; reactions are grouped by the subsystem or pathway that their identifiers have in BiGG, VMH, KEGG or MetaCyc, so a group may be only a fragment of its pathway.

- D-Erythrose 4-phosphate + H2O + Phosphoenolpyruvate -> 2-Dehydro-3-deoxy-D-arabino-heptonate 7-phosphate + Phosphate in the cytosol. 3-deoxy-D-arabino-heptulosonate 7-phosphate synthetase (EC 2.5.1.54), encoded by WP_085236239.1.
- 2-Dehydro-3-deoxy-D-arabino-heptonate 7-phosphate -> 3-Dehydroquinate + Phosphate in the cytosol. 3-dehydroquinate synthase (EC 4.2.3.4), encoded by WP_085238322.1.
- 3-Dehydroquinate -> 3-Dehydroshikimate + H2O in the cytosol. 3-dehydroquinate dehydratase, irreversible (EC 4.2.1.10), encoded by WP_085237810.1.
- 3-Dehydroshikimate + H+ + NADPH <-> NADP+ + Shikimate in the cytosol. Shikimate dehydrogenase (EC 1.1.1.282), encoded by WP_085236012.1.
- ATP + Shikimate -> ADP + H+ + Shikimate 5-phosphate in the cytosol. Shikimate kinase (EC 2.7.1.71), encoded by WP_085235891.1.
- Phosphoenolpyruvate + Shikimate 5-phosphate <-> 5-O-(1-Carboxyvinyl)-3-phosphoshikimate + Phosphate in the cytosol. 3-phosphoshikimate 1-carboxyvinyltransferase (EC 2.5.1.19), encoded by WP_085238321.1.
- 5-O-(1-Carboxyvinyl)-3-phosphoshikimate -> Chorismate + Phosphate in the cytosol. Chorismate synthase (EC 4.2.3.5), encoded by WP_085238477.1.
- Chorismate + L-Glutamine -> Anthranilate + L-Glutamate + H+ + Pyruvate in the cytosol. Anthranilate synthase (EC 4.1.3.27), encoded by (WP_085237072.1 and WP_085237073.1) or (WP_085237073.1 and WP_085237718.1).
- Anthranilate + 5-Phospho-alpha-D-ribose 1-diphosphate -> Diphosphate + N-(5-Phospho-D-ribosyl)anthranilate in the cytosol. Anthranilate phosphoribosyltransferase (EC 2.4.2.18), encoded by WP_085237071.1.
- N-(5-Phospho-D-ribosyl)anthranilate -> 1-(2-Carboxyphenylamino)-1-deoxy-D-ribulose 5-phosphate in the cytosol. Phosphoribosylanthranilate isomerase (irreversible) (EC 5.3.1.24), encoded by WP_085237069.1.
- 1-(2-Carboxyphenylamino)-1-deoxy-D-ribulose 5-phosphate + H+ -> C'-(3-Indolyl)-glycerol 3-phosphate + CO2 + H2O in the cytosol. Indole-3-glycerol-phosphate synthase (EC 4.1.1.48), encoded by WP_085237070.1.
- C'-(3-Indolyl)-glycerol 3-phosphate + L-Serine -> Glyceraldehyde 3-phosphate + H2O + L-Tryptophan in the cytosol. Tryptophan synthase (indoleglycerol phosphate) (EC 4.2.1.20), encoded by WP_085237067.1 and WP_085237068.1.
- 2-Oxoglutarate + L-Phenylalanine <-> L-Glutamate + Phenylpyruvate in the cytosol. Phenylalanine transaminase (EC 2.6.1.9), encoded by WP_085237155.1 or WP_085237728.1.
- 2-Oxoglutarate + L-Tyrosine <-> 3-(4-Hydroxyphenyl)pyruvate + L-Glutamate in the cytosol. Tyrosine transaminase (EC 2.6.1.1, 2.6.1.5, 2.6.1.57), encoded by WP_085237155.1 or WP_085237728.1.
- Chorismate -> Prephenate in the cytosol. Chorismate mutase (EC 5.4.99.5), encoded by WP_085236096.1 or WP_085236239.1.
- NAD+ + Prephenate -> 3-(4-Hydroxyphenyl)pyruvate + CO2 + NADH in the cytosol. Prephenate dehydrogenase (EC 1.3.1.12), no gene assigned.
- H+ + Prephenate -> CO2 + H2O + Phenylpyruvate in the cytosol. Prephenate dehydratase (EC 4.2.1.91), encoded by WP_085236597.1.
- H+ + Indolepyruvate <-> CO2 + Indole 3 acetaldehyde in the cytosol. Indole 3 pyruvate decarboxylase (EC 4.1.1.74), encoded by WP_085237074.1.

Subsystem: Tyrosine, Tryptophan, and Phenylalanine Metabolism